A KEGG organism pathway
Organism: Chryseobacterium joostei (Prokaryotes > Bacteria > Bacteroidota > Chryseobacterium)
Projected from a reference pathway through KEGG orthologs, so not all of it need apply to this organism.

Reactions
Daidzin => Daidzein. Daidzin + H2O <=> Daidzein + beta-D-Glucose (R13051, EC 3.2.1.21). Catalysed by beta-glucosidase: bglX (EG359_05520), EG359_07440.
Genistin => Genistein. Genistin + H2O <=> Genistein + beta-D-Glucose (R13052, EC 3.2.1.21). Catalysed by beta-glucosidase: bglX, EG359_07440.
Isoquercitrin => Quercetin. Isoquercitrin + H2O <=> Quercetin + beta-D-Glucose (R13065, EC 3.2.1.21). Catalysed by beta-glucosidase: bglX, EG359_07440.
Naringenin 7-O-beta-D-glucoside => Naringenin. Naringenin 7-O-beta-D-glucoside + H2O <=> Naringenin + beta-D-Glucose (R13081, EC 3.2.1.21). Catalysed by beta-glucosidase: bglX, EG359_07440.

Name of this pathway: Degradation of flavonoids - Chryseobacterium joostei
KEGG pathway cjt00946
Class: Metabolism > Biosynthesis of other secondary metabolites
